A KEGG organism pathway
Organism: Pontibacillus sp. HMF3514 (Prokaryotes > Bacteria > Bacilli > Pontibacillus)
Projected from a reference pathway through KEGG orthologs, so not all of it need apply to this organism.

Reaction sequence 1 (genes listed for only part of it)
(1) L-Histidine => Urocanate. L-Histidine <=> Urocanate + Ammonia (R01168, EC 4.3.1.3). Catalysed by histidine ammonia-lyase: hutH (GS400_06265), hutH (GS400_07470).
(2) Urocanate => 4-Imidazolone-5-propanoate. 4-Imidazolone-5-propanoate <=> Urocanate + H2O (R02914, EC 4.2.1.49). Catalysed by urocanate hydratase: hutU (GS400_06250), hutU (GS400_07465).
(3) 4-Imidazolone-5-propanoate => N-Formimino-L-glutamate. 4-Imidazolone-5-propanoate + H2O <=> N-Formimino-L-glutamate (R02288, EC 3.5.2.7). Catalysed by imidazolonepropionase: GS400_06255, GS400_07460.
(4) N-Formimino-L-glutamate => N-Formyl-L-glutamate. Reaction R02286. No gene is listed for this step.
(5) N-Formyl-L-glutamate => L-Glutamate. Reaction R00525. No gene is listed for this step.
* Alternative to steps 4-5: N-Formimino-L-glutamate => L-Glutamate. N-Formimino-L-glutamate + H2O <=> L-Glutamate + Formamide (R02285, EC 3.5.3.8). Catalysed by formiminoglutamase: GS400_06260.

Reaction sequence 2 (genes listed for only part of it)
(1) 5-Phospho-alpha-D-ribose 1-diphosphate <=> 1-(5-Phospho-D-ribosyl)-ATP. 1-(5-Phospho-D-ribosyl)-ATP + Diphosphate <=> ATP + 5-Phospho-alpha-D-ribose 1-diphosphate (R01071, EC 2.4.2.17). Catalysed by ATP phosphoribosyltransferase: GS400_16645; ATP phosphoribosyltransferase regulatory subunit: GS400_16650.
(2) 1-(5-Phospho-D-ribosyl)-ATP => Phosphoribosyl-AMP. 1-(5-Phospho-D-ribosyl)-ATP + H2O <=> Phosphoribosyl-AMP + Diphosphate (R04035, EC 3.6.1.31). Catalysed by phosphoribosyl-AMP cyclohydrolase / phosphoribosyl-ATP pyrophosphohydrolase: GS400_16620.
(3) Phosphoribosyl-AMP => 5-(5-Phospho-D-ribosylaminoformimino)-1-(5-phosphoribosyl)-imidazole-4-carboxamide. Phosphoribosyl-AMP + H2O <=> 5-(5-Phospho-D-ribosylaminoformimino)-1-(5-phosphoribosyl)-imidazole-4-carboxamide (R04037, EC 3.5.4.19). Catalysed by phosphoribosyl-AMP cyclohydrolase / phosphoribosyl-ATP pyrophosphohydrolase: GS400_16620.
(4) 5-(5-Phospho-D-ribosylaminoformimino)-1-(5-phosphoribosyl)-imidazole-4-carboxamide <=> N-(5'-Phospho-D-1'-ribulosylformimino)-5-amino-1-(5''-phospho-D-ribosyl)-4-imidazolecarboxamide (R04640, EC 5.3.1.16). Catalysed by phosphoribosylformimino-5-aminoimidazole carboxamide ribotide isomerase: hisA (GS400_16630).
(5) N-(5'-Phospho-D-1'-ribulosylformimino)-5-amino-1-(5''-phospho-D-ribosyl)-4-imidazolecarboxamide => D-erythro-1-(Imidazol-4-yl)glycerol 3-phosphate. N-(5'-Phospho-D-1'-ribulosylformimino)-5-amino-1-(5''-phospho-D-ribosyl)-4-imidazolecarboxamide + L-Glutamine <=> D-erythro-1-(Imidazol-4-yl)glycerol 3-phosphate + 1-(5'-Phosphoribosyl)-5-amino-4-imidazolecarboxamide + L-Glutamate (R04558, EC 4.3.2.10). Catalysed by imidazole glycerol-phosphate synthase subunit HisF: hisF (GS400_16625).
(6) D-erythro-1-(Imidazol-4-yl)glycerol 3-phosphate => 3-(Imidazol-4-yl)-2-oxopropyl phosphate. Reaction R03457. No gene is listed for this step.
(7) 3-(Imidazol-4-yl)-2-oxopropyl phosphate <=> L-Histidinol phosphate. L-Histidinol phosphate + 2-Oxoglutarate <=> 3-(Imidazol-4-yl)-2-oxopropyl phosphate + L-Glutamate (R03243, EC 2.6.1.9). Catalysed by histidinol-phosphate aminotransferase: GS400_10945.
(8) L-Histidinol phosphate => L-Histidinol. L-Histidinol phosphate + H2O <=> L-Histidinol + Orthophosphate (R03013, EC 3.1.3.15). Catalysed by histidinol-phosphatase (PHP family): hisJ (GS400_15130).
(9) L-Histidinol => L-Histidinal. L-Histidinol + NAD+ <=> L-Histidinal + NADH + H+ (R03012, EC 1.1.1.23). Catalysed by histidinol dehydrogenase: hisD (GS400_16640).
(10) L-Histidinal => L-Histidine. L-Histidinal + H2O + NAD+ <=> L-Histidine + NADH + H+ (R01163, EC 1.1.1.23). Catalysed by histidinol dehydrogenase: hisD.

Further reactions
* Imidazole-4-acetaldehyde => Imidazole-4-acetate. Imidazole-4-acetaldehyde + NAD+ + H2O <=> Imidazole-4-acetate + NADH + H+ (R04065, EC 1.2.1.3). Catalysed by aldehyde dehydrogenase (NAD+): GS400_07430, GS400_11555.

This pathway is Histidine metabolism - Pontibacillus sp. HMF3514.
KEGG pathway pof00340
Class: Metabolism > Amino acid metabolism

Modules complete in this genome
* Histidine degradation, histidine => N-formiminoglutamate => glutamate (M00045)
